A KEGG organism pathway
Organism: Brucella pseudintermedia (Prokaryotes > Bacteria > Alphaproteobacteria > Brucella)
Projected from a reference pathway through KEGG orthologs, so not all of it need apply to this organism.

## Reactions
* L-Tyrosine <=> 3-(4-Hydroxyphenyl)pyruvate. L-Tyrosine + 2-Oxoglutarate <=> 3-(4-Hydroxyphenyl)pyruvate + L-Glutamate (R00734, EC 2.6.1.1, 2.6.1.9). Catalysed by aspartate aminotransferase: NIK97_05200, NIK97_16040; histidinol-phosphate aminotransferase: NIK97_00695, hisC (NIK97_08130).
* 3-Fumarylpyruvate => Pyruvate + Fumarate. 3-Fumarylpyruvate + H2O <=> Fumarate + Pyruvate (R01085, EC 3.7.1.20). Catalysed by fumarylpyruvate hydrolase: NIK97_09715.
* 2,4-Dihydroxyhept-2-enedioate => Succinate semialdehyde. Succinate semialdehyde + Pyruvate <=> 2,4-Dihydroxyhept-2-enedioate (R01647, EC 4.1.2.52). Catalysed by 4-hydroxy-2-oxoheptanedioate aldolase: NIK97_01955, NIK97_18795.
* Succinate semialdehyde => Succinate. Succinate semialdehyde + NAD+ + H2O <=> Succinate + NADH + H+ (R00713, EC 1.2.1.16). Catalysed by succinate-semialdehyde dehydrogenase / glutarate-semialdehyde dehydrogenase: NIK97_06790.
* Succinate semialdehyde => Succinate. Succinate semialdehyde + NADP+ + H2O <=> Succinate + NADPH + H+ (R00714, EC 1.2.1.16, 1.2.1.79). Catalysed by succinate-semialdehyde dehydrogenase / glutarate-semialdehyde dehydrogenase: NIK97_06790.
* 3,4-Dihydroxyphenylethyleneglycol <=> 3,4-Dihydroxymandelaldehyde. 3,4-Dihydroxyphenylethyleneglycol + NAD+ <=> 3,4-Dihydroxymandelaldehyde + NADH + H+ (R04880, EC 1.1.1.1). Catalysed by S-(hydroxymethyl)glutathione dehydrogenase / alcohol dehydrogenase: NIK97_10055; alcohol dehydrogenase, propanol-preferring: adhP (NIK97_10385).

## Compounds on the reference map, across all species
Pyruvate; Succinate; L-Tyrosine; Fumarate; Phenol; Acetoacetate; Succinate semialdehyde; 3,4-Dihydroxy-L-phenylalanine; Tyramine; Hydroquinone; Homogentisate; L-Noradrenaline; 2,5-Dihydroxybenzoate; 4-Hydroxyphenylacetate; L-Adrenaline; 4-Coumarate; Dopaquinone; 4-Maleylacetoacetate; 3,5-Diiodo-L-tyrosine; 4-Fumarylacetoacetate; 3,4-Dihydroxyphenylacetate; 3-(4-Hydroxyphenyl)pyruvate; Maleic acid; L-Dopachrome; Thyroxine; Rosmarinate; Maleylpyruvate; N-Methyltyramine; Triiodothyronine; 3-Fumarylpyruvate; 3-Iodo-L-tyrosine; 2-Oxohept-3-enedioate; 4-Chlorophenylacetate; Dopamine; 4-Hydroxyphenylacetaldehyde; (R)-3-(4-Hydroxyphenyl)lactate; 3,4-Dihydroxyphenylacetaldehyde; 3-(3,4-Dihydroxyphenyl)pyruvate; 5-Carboxy-2-oxohept-3-enedioate; 5,6-Dihydroxyindole-2-carboxylate; 5-Carboxymethyl-2-hydroxymuconate; 3-Amino-3-(4-hydroxyphenyl)propanoate; 2-Hydroxy-5-carboxymethylmuconate semialdehyde; 4-(L-Alanin-3-yl)-2-hydroxy-cis,cis-muconate 6-semialdehyde; 5-(L-Alanin-3-yl)-2-hydroxy-cis,cis-muconate 6-semialdehyde; 4-Hydroxyphenylacetyl-CoA; 2-Hydroxy-3-(4-hydroxyphenyl)propenoate; 3,4-Dihydroxyphenylethyleneglycol; 3,4-Dihydroxymandelaldehyde; 5,6-Dihydroxyindole; Indole-5,6-quinone; 3,4-Dihydroxymandelate; 3-Methoxy-4-hydroxyphenylacetaldehyde; Homovanillate; 3-Methoxy-4-hydroxyphenylglycolaldehyde; 3-Methoxy-4-hydroxymandelate; Gentisate aldehyde; 3-Methoxytyramine; L-Metanephrine; L-Normetanephrine; 3-Hydroxyphenylacetate; 3-Methoxy-4-hydroxyphenylethyleneglycol; 4-Hydroxyphenylacetylglutamic acid; p-Hydroxyphenylacetylglycine; 2-Hydroxyhepta-2,4-dienedioate; 2-Carboxy-2,3-dihydro-5,6-dihydroxyindole; 4-Hydroxyphenylethanol; Salidroside; Stizolobate; Stizolobinate; Hordenine; 2,4-Dihydroxyhept-2-enedioate; 3,4-Dihydroxyphenylpropanoate; Cysteinyldopa; Phaeomelanin; Eumelanin; 5,6-Indolequinone-2-carboxylic acid; (R)-3-(3,4-Dihydroxyphenyl)lactate; Atromentin

The pathway described above: Tyrosine metabolism - Brucella pseudintermedia
KEGG pathway bpsn00350
Class: Metabolism > Amino acid metabolism

## Related pathways
* Citrate cycle (TCA cycle); Phenylalanine metabolism; Phenylalanine, tyrosine and tryptophan biosynthesis; Pyruvate metabolism; Butanoate metabolism
